Phospholipid metabolism in Marisediminitalea aggregata

Class: Lipid metabolism. Proteins placed by automatic annotation (unreviewed entries).

Member: acyl phosphate:glycerol-3-phosphate acyltransferase (EC 2.3.1.275). Genes: plsY (SAMN05216361_1626, A0A1M5HUM1)
  an acyl phosphate + sn-glycerol 3-phosphate = a 1-acyl-sn-glycero-3-phosphate + phosphate [RHEA:34075]
Member: phosphate acyltransferase (EC 2.3.1.274). Genes: plsX (SAMN05216361_3786, A0A1M5Q9D7)
  a fatty acyl-[ACP] + phosphate = an acyl phosphate + holo-[ACP] [RHEA:42292]
